Entner-Doudoroff pathway in Marisediminitalea aggregata

Class: Carbohydrate metabolism. Proteins placed by automatic annotation (unreviewed entries).

Member: phosphogluconate dehydratase (EC 4.2.1.12). Genes: edd (SAMN05216361_1926, A0A1M5J3B3)
  6-phospho-D-gluconate = 2-dehydro-3-deoxy-6-phospho-D-gluconate + H2O [RHEA:17277]
